Organism: Clostridium butyricum E4 str. BoNT E BL5262. Proteins placed by automatic annotation (unreviewed entries).

Sub-pathway: xanthine from guanine
Step 1 of 1: guanine deaminase (EC 3.5.4.3). Genes: CLP_0400 (C4IB48)
  guanine + H2O + H(+) = xanthine + NH4(+) [RHEA:14665]

Pathway: guanine degradation (purine metabolism) in Clostridium butyricum E4 str. BoNT E BL5262.
